NOD-like receptor signaling pathway - Corvus brachyrhynchos (American crow)
KEGG pathway cbrc04621
Organism: Corvus brachyrhynchos (American crow) (Eukaryotes > Animals > Birds > Passeriformes)
Derived from the reference map by orthology, which does not show that the pathway is active here.
Class: Organismal Systems > Immune system

Specific families of pattern recognition receptors are responsible for detecting various pathogens and generating innate immune responses. The intracellular NOD-like receptor (NLR) family contains more than 20 members in mammals and plays a pivotal role in the recognition of intracellular ligands. NOD1 and NOD2, two prototypic NLRs, sense the cytosolic presence of the bacterial peptidoglycan fragments that escaped from endosomal compartments, driving the activation of NF-{kappa}B and MAPK, cytokine production and apoptosis. On the other hand, a different set of NLRs induces caspase-1 activation through the assembly of multiprotein complexes called inflammasomes. The activated of caspase-1 regulates maturation of the pro-inflammatory cytokines IL-1B, IL-18 and drives pyroptosis.

## Interactions and regulation (reference wiring, genes placed by orthology)
- Key: -> activation, -| inhibition, => induced expression, =| repressed expression, --- binding, -+- dissociation, ..> indirect effect, -/- lost interaction, ... state change.
- SUGT1 -> NOD1
- NOD1 -> ATG16L1; RIPK2/103620177 [RIPK2]
- ATG16L1 --- ATG5; ATG12
- ATG16L1 -> GABARAPL2 group (GABARAPL2, GABARAPL1, MAP1LC3C, MAP1LC3A, MAP1LC3B, 103614099 [GABARAP])
- ATG12 -> GABARAPL2 group
- ATG5 --- ATG12
- ATG5 -> GABARAPL2 group
- RIPK2/103620177 [RIPK2] -> TAB1/TAB2/TAB3; TRAF3
- TRAF3 -> IKBKE
- IKBKE --- TBK1; TANK
- IKBKE -> IRF7 (phosphorylation)
- IRF7 -> 103613130 [IFNA]/108449705 [IFNB]
- TAB1/TAB2/TAB3 --- MAP3K7
- MAP3K7 -> CHUK/IKBKB; MAPK1; MAPK9/MAPK10/MAPK8; 103623448 [P38] group (103623448 [P38], 103623493 [P38], 103625286 [P38], 103625345 [P38]) (phosphorylation)
- CHUK/IKBKB phosphorylates NFKBIA
- NFKBIA -+- NFKB1
- NFKB1 -> IL1B; IL18; IL6; 103624971 [IL8]/103624972 [IL8]/103624973 [IL8]; 103618331 [CCL5]/103625618 [CCL5]
- MAPK1 -> JUN (phosphorylation)
- JUN -> IL1B; IL18; IL6; 103624971 [IL8]/103624972 [IL8]/103624973 [IL8]; 103618331 [CCL5]/103625618 [CCL5]
- 103623448 [P38] group -> JUN (phosphorylation)
- MAPK9/MAPK10/MAPK8 -> JUN (phosphorylation)
- XIAP -> RIPK2/103620177 [RIPK2] (ubiquitination)
- 103617954 [BIRC2_3] -> RIPK2/103620177 [RIPK2] (ubiquitination)
- CARD9 -> RIPK2/103620177 [RIPK2]
- TRAF2/TRAF5/TRAF6 -> RIPK2/103620177 [RIPK2]
- TNFAIP3 -> RIPK2/103620177 [RIPK2]
- NLRX1 -| MAVS
- MAVS -> TRAF3
- Calcium cation -> CASR/GPRC6A
- NFKBIA -> NFKB1 (dissociation)
- TBK1 -> IRF7; NFKB1
- NFKB1 -> 103613130 [IFNA]/108449705 [IFNB]

## Genes
- NOD1 (103615819): nucleotide-binding oligomerization domain-containing protein 1 isoform X1 [K08727]
- RIPK2 (103613441): receptor-interacting serine/threonine-protein kinase 2 [K08846; EC 2.7.11.1]
- 103620177: receptor-interacting serine/threonine-protein kinase 2 [K08846; EC 2.7.11.1]
- CHUK (103615287): LOW QUALITY PROTEIN: inhibitor of nuclear factor kappa-B kinase subunit alpha [K04467; EC 2.7.11.10]
- IKBKB (103615481): inhibitor of nuclear factor kappa-B kinase subunit beta isoform X1 [K07209; EC 2.7.11.10]
- NFKBIA (103621011): NF-kappa-B inhibitor alpha [K04734]
- NFKB1 (103617381): nuclear factor NF-kappa-B p105 subunit [K02580]
- IL1B (103620337): interleukin-1 beta [K04519]
- IL18 (103618509): interleukin-18 isoform X3 [K05482]
- IL6 (103613552): interleukin-6 [K05405]
- 103624971: interleukin-8 [K10030]
- 103624972: interleukin-8 [K10030]
- 103624973: interleukin-8 [K10030]
- 103618331: C-C motif chemokine 5 [K12499]
- 103625618: C-C motif chemokine 5-like [K12499]
- 103613288: gallinacin-2 [K21100]
- MAP3K7 (103621450): mitogen-activated protein kinase kinase kinase 7 isoform X1 [K04427; EC 2.7.11.25]
- TAB1 (103618098): TGF-beta-activated kinase 1 and MAP3K7-binding protein 1 [K04403]
- TAB2 (103617060): TGF-beta-activated kinase 1 and MAP3K7-binding protein 2 [K04404]
- TAB3 (103615033): TGF-beta-activated kinase 1 and MAP3K7-binding protein 3 [K12793]
- MAPK1 (103616104): mitogen-activated protein kinase 1 [K04371; EC 2.7.11.24]
- MAPK9 (103611388): mitogen-activated protein kinase 9 isoform X2 [K04440; EC 2.7.11.24]
- MAPK10 (103622357): mitogen-activated protein kinase 10 isoform X4 [K04440; EC 2.7.11.24]
- MAPK8 (103624489): mitogen-activated protein kinase 8 isoform X2 [K04440; EC 2.7.11.24]
- 103623448: mitogen-activated protein kinase 11 isoform X1 [K04441; EC 2.7.11.24]
- 103623493: mitogen-activated protein kinase 12 isoform X1 [K04441; EC 2.7.11.24]
- 103625286: mitogen-activated protein kinase 13 [K04441; EC 2.7.11.24]
- 103625345: mitogen-activated protein kinase 14 [K04441; EC 2.7.11.24]
- JUN (103615058): transcription factor AP-1 [K04448]
- ATG16L1 (103625030): autophagy-related protein 16-1 isoform X4 [K17890]
- ATG5 (103619243): autophagy protein 5 isoform X1 [K08339]
- ATG12 (108446023): ubiquitin-like protein ATG12 [K08336]
- 103614099: gamma-aminobutyric acid receptor-associated protein [K08341]
- GABARAPL2 (103620609): gamma-aminobutyric acid receptor-associated protein-like 2 [K08341]
- GABARAPL1 (103623400): gamma-aminobutyric acid receptor-associated protein-like 1 [K08341]
- MAP1LC3C (103617070): microtubule-associated proteins 1A/1B light chain 3C [K10435]
- MAP1LC3A (103619011): microtubule-associated proteins 1A/1B light chain 3A [K10435]
- MAP1LC3B (103620551): microtubule-associated proteins 1A/1B light chain 3B [K10435]
- SUGT1 (103615128): LOW QUALITY PROTEIN: protein SGT1 homolog [K12795]
- XIAP (103621646): LOW QUALITY PROTEIN: E3 ubiquitin-protein ligase XIAP [K04725; EC 2.3.2.27]
- ERBIN (103624309): protein LAP2 isoform X2 [K12796]
- 103617954: inhibitor of apoptosis protein [K16060]
- TRAF2 (103614998): TNF receptor-associated factor 2 isoform X1 [K03173; EC 2.3.2.27]
- TRAF5 (103622703): TNF receptor-associated factor 5 isoform X1 [K09849]
- TRAF6 (103620910): TNF receptor-associated factor 6 [K03175; EC 2.3.2.27]
- CARD9 (103623121): caspase recruitment domain-containing protein 9 isoform X1 [K12794]
- TNFAIP3 (103617651): tumor necrosis factor alpha-induced protein 3 [K11859; EC 3.4.19.12]
- MAVS (103621121): mitochondrial antiviral-signaling protein [K12648]
- TRAF3 (103612168): TNF receptor-associated factor 3 [K03174]
- TBK1 (103614801): serine/threonine-protein kinase TBK1 [K05410; EC 2.7.11.10]
- IKBKE (103620365): inhibitor of nuclear factor kappa-B kinase subunit epsilon isoform X1 [K07211; EC 2.7.11.10]
- TANK (103625342): TRAF family member-associated NF-kappa-B activator isoform X1 [K12650]
- IRF7 (103620899): interferon regulatory factor 7 [K09447]
- 103613130: interferon alpha-2 [K05414]
- 108449705: interferon-like [K05415]
- NLRX1 (103618588): NLR family member X1 isoform X1 [K12653]
- ANTXR1 (103622629): anthrax toxin receptor 1 [K20909]
- ANTXRL (103624593): anthrax toxin receptor-like [K20909]
- ANTXR2 (103625440): anthrax toxin receptor 2 isoform X1 [K20909]
- BCL2 (103618673): apoptosis regulator Bcl-2 [K02161]
- BCL2L1 (103616082): bcl-2-like protein 1 [K04570]
- CTSB (103613270): cathepsin [K01363; EC 3.4.22.1]
- PANX1 (103618398): pannexin-1 [K03443]
- TRPM2 (103612006): transient receptor potential cation channel subfamily M member 2 isoform X1 [K04977; EC 3.6.1.13]
- TRPM7 (103621331): transient receptor potential cation channel subfamily M member 7 [K04982; EC 2.7.11.1]
- 103613420: transient receptor potential cation channel subfamily V member 2 isoform X2 [K04971]
- CASR (103613935): extracellular calcium-sensing receptor [K04612]
- GPRC6A (103619282): G-protein coupled receptor family [K04622]
